adenine and adenosine salvage II

Organism: Dioscorea rotundata
Source: DrotundataCyc enzyme list, placed on PMN pathways by enzyme name (computationally predicted pathway/genome database)

Identifier: PWY-6605
Synonyms: adenosine nucleosides salvage II
Pathway class: Adenine and Adenosine Salvage
Linked pathways: adenosine -> adenosine nucleotides degradation II
Evidence in the reference record: experimental

Summary (from the reference record of this pathway):
Adenosine nucleotides can be synthesized de novo. In that route AMP (AMP) is synthesized via inosine-5'-phosphate (IMP) and adenylo-succinate, which is converted to AMP by the action of adenylosuccinate lyase (see adenosine nucleotides de novo biosynthesis). Note that the free base adenine or the ribonucleoside adenosine are not produced via the de novo pathway. Many organisms can also recycle adenosine nucleotides by a combination of degradation and salvage pathways. The degradation pathways are responsible for the conversion of the nucleotides to the nucleoside (adenosine) and free base form (adenine), and further degradation to compounds that can be catabolized to basic building blocks (for example, see adenosine nucleotides degradation II). The pathway described here is found in both prokaryotic and eukaryotic organisms. In it the purine nucleoside is first hydrolyzed to ribose and an adenine base by nucleoside hydrolases. The bases are then converted to the mononucleotide form AMP by adenine-guanine phosphoribosyltransferase, which utilizes 5-phospho-α-D-ribose 1-diphosphate. The pathway has been described in both prokaryotes [PMID 4328693, 11027694] and green plants [PMID 861230, 12010467]. Other routes from adenosine to AMP are described in adenine and adenosine salvage I and adenine and adenosine salvage VI.

Reaction steps:
1. H2O + adenosine => D-ribofuranose + adenine (EC 3.2.2.7; ADENOSINE-NUCLEOSIDASE-RXN)
   enzyme: adenosine nucleosidase, encoded by DRNTG_03859
2. adenine + 5-phospho-α-D-ribose 1-diphosphate => AMP + diphosphate (EC 2.4.2.7; ADENPRIBOSYLTRAN-RXN)
   enzyme: adenine phosphoribosyltransferase, encoded by DRNTG_32806, DRNTG_09955, DRNTG_33985, DRNTG_23747, DRNTG_14395, DRNTG_03310, DRNTG_28340

Genes (8): DRNTG_03859, DRNTG_32806, DRNTG_09955, DRNTG_33985, DRNTG_23747, DRNTG_14395, DRNTG_03310, DRNTG_28340
